# Coenzyme metabolism > iron-sulfur cluster assembly machinery > plastidial SUF system

Organism: Durio zibethinus
Source: MapMan bin assignment (PLAZA 5.0)

Coenzyme metabolism > iron-sulfur cluster assembly machinery > plastidial SUF system > assembly phase (10):
- Duzib150G0889
- Duzib248G0114
- Duzib192G0236
- Duzib170G1116
- Duzib205G1867
- Duzib251G0485
- Duzib128G1182
- Duzib205G0335
- Duzib211G0221
- Duzib213G0668

Coenzyme metabolism > iron-sulfur cluster assembly machinery > plastidial SUF system > transfer phase (10):
- Duzib150G1318
- Duzib187G1761
- Duzib248G0689
- Duzib248G1383
- Duzib052G1033
- Duzib170G0717
- Duzib264G0933
- Duzib168G1885
- Duzib106G1824
- Duzib138G0592

Identifier: 7.11.1
Parent bin: Coenzyme metabolism > iron-sulfur cluster assembly machinery
Child terms with annotated genes: Coenzyme metabolism > iron-sulfur cluster assembly machinery > plastidial SUF system > assembly phase (10); Coenzyme metabolism > iron-sulfur cluster assembly machinery > plastidial SUF system > transfer phase (10)
